Lipopolysaccharide biosynthesis - Saliniradius amylolyticus
KEGG pathway salh00540
Organism: Saliniradius amylolyticus (Prokaryotes > Bacteria > other Gammaproteobacteria > Saliniradius)
Derived from the reference map by orthology, which does not show that the pathway is active here.
Class: Metabolism > Glycan biosynthesis and metabolism

KDO2-lipid A biosynthesis, Raetz pathway, LpxL-LpxM type (module M00060, partly present):
1. UDP-N-acetyl-alpha-D-glucosamine => UDP-3-O-(3-hydroxytetradecanoyl)-N-acetylglucosamine. (3R)-3-Hydroxytetradecanoyl-[acyl-carrier protein] + UDP-N-acetyl-alpha-D-glucosamine <=> Acyl-carrier protein + UDP-3-O-(3-hydroxytetradecanoyl)-N-acetylglucosamine (R04567, EC 2.3.1.129). Catalysed by UDP-N-acetylglucosamine acyltransferase: lpxA (HMF8227_02142).
2. UDP-3-O-(3-hydroxytetradecanoyl)-N-acetylglucosamine => UDP-3-O-(3-hydroxytetradecanoyl)-D-glucosamine. UDP-3-O-(3-hydroxytetradecanoyl)-N-acetylglucosamine + H2O <=> UDP-3-O-(3-hydroxytetradecanoyl)-D-glucosamine + Acetate (R04587, EC 3.5.1.108). Catalysed by UDP-3-O-[3-hydroxymyristoyl] N-acetylglucosamine deacetylase: lpxC (HMF8227_02464).
3. UDP-3-O-(3-hydroxytetradecanoyl)-D-glucosamine => UDP-2,3-bis(3-hydroxytetradecanoyl)glucosamine. UDP-3-O-(3-hydroxytetradecanoyl)-D-glucosamine + (3R)-3-Hydroxytetradecanoyl-[acyl-carrier protein] <=> UDP-2,3-bis(3-hydroxytetradecanoyl)glucosamine + Acyl-carrier protein (R04550, EC 2.3.1.191). Catalysed by UDP-3-O-[3-hydroxymyristoyl] glucosamine N-acyltransferase: lpxD (HMF8227_02144).
4. UDP-2,3-bis(3-hydroxytetradecanoyl)glucosamine => Lipid X. UDP-2,3-bis(3-hydroxytetradecanoyl)glucosamine + H2O <=> UMP + Lipid X (R04549, EC 3.6.1.54). Catalysed by UDP-2,3-diacylglucosamine hydrolase: lpxH (HMF8227_01943).
5. UDP-2,3-bis(3-hydroxytetradecanoyl)glucosamine + Lipid X => Lipid A disaccharide. UDP-2,3-bis(3-hydroxytetradecanoyl)glucosamine + Lipid X <=> UDP + Lipid A disaccharide (R04606, EC 2.4.1.182). Catalysed by lipid-A-disaccharide synthase: lpxB (HMF8227_02141).
6. Lipid A disaccharide => 2,3,2'3'-Tetrakis(3-hydroxytetradecanoyl)-D-glucosaminyl-1,6-beta-D-glucosamine 1,4'-bisphosphate. ATP + Lipid A disaccharide <=> ADP + 2,3,2'3'-Tetrakis(3-hydroxytetradecanoyl)-D-glucosaminyl-1,6-beta-D-glucosamine 1,4'-bisphosphate (R04657, EC 2.7.1.130). Catalysed by tetraacyldisaccharide 4'-kinase: lpxK (HMF8227_01159).
7. 2,3,2'3'-Tetrakis(3-hydroxytetradecanoyl)-D-glucosaminyl-1,6-beta-D-glucosamine 1,4'-bisphosphate => 3-Deoxy-D-manno-octulosonyl-lipid IV(A). 2,3,2'3'-Tetrakis(3-hydroxytetradecanoyl)-D-glucosaminyl-1,6-beta-D-glucosamine 1,4'-bisphosphate + CMP-3-deoxy-D-manno-octulosonate <=> 3-Deoxy-D-manno-octulosonyl-lipid IV(A) + CMP (R04658, EC 2.4.99.12). Catalysed by 3-deoxy-D-manno-octulosonic-acid transferase: kdtA (HMF8227_00047).
8. 3-Deoxy-D-manno-octulosonyl-lipid IV(A) => KDO2-lipid IVA. 3-Deoxy-D-manno-octulosonyl-lipid IV(A) + CMP-3-deoxy-D-manno-octulosonate <=> KDO2-lipid IVA + CMP (R05074, EC 2.4.99.13). Catalysed by 3-deoxy-D-manno-octulosonic-acid transferase: kdtA.
9. KDO2-lipid IVA => Lauroyl-KDO2-lipid IV(A). Dodecanoyl-[acyl-carrier protein] + KDO2-lipid IVA <=> Lauroyl-KDO2-lipid IV(A) + Acyl-carrier protein (R05146, EC 2.3.1.241). Catalysed by Kdo2-lipid IVA lauroyltransferase/acyltransferase: lpxL (HMF8227_02393).
10. Lauroyl-KDO2-lipid IV(A) => KDO2-lipid A. Reaction R05075. No gene is listed for this step.

Further reactions:
  3-Deoxy-D-manno-octulosonyl-lipid IV(A) => 4-O-Phospho-alpha-Kdo-(2->6)-lipid IVA. 3-Deoxy-D-manno-octulosonyl-lipid IV(A) + ATP <=> 4-O-Phospho-alpha-Kdo-(2->6)-lipid IVA + ADP (R09767, EC 2.7.1.166). Catalysed by 3-deoxy-D-manno-octulosonic acid kinase: kdkA (HMF8227_00049).
  Octadecanoyl-[acyl-carrier protein] + H. pylori KDO2-lipid IVA <=> Stearoyl-KDO2-lipid IVA + Acyl-carrier protein (R12193, EC 2.3.1.-). Catalysed by Kdo2-lipid IVA lauroyltransferase/acyltransferase: lpxL.
  3-Deoxy-D-manno-octulosonyl-lipid IV(A) + CMP-3-deoxy-D-manno-octulosonate <=> Di[3-deoxy-D-manno-octulosonyl]-lipid IV(A) + CMP (R06285, EC 2.4.99.13). Catalysed by 3-deoxy-D-manno-octulosonic-acid transferase: kdtA.
